D-glucarate degradation in Peribacillus cavernae

Class: Carbohydrate acid metabolism. Proteins placed by automatic annotation (unreviewed entries).

Sub-pathway: 2,5-dioxopentanoate from D-glucarate
Step 2 of 2: 5-dehydro-4-deoxyglucarate dehydratase (EC 4.2.1.41). Genes: kdgD (ELQ35_00935, A0A3S0VQJ8)
  5-dehydro-4-deoxy-D-glucarate + H(+) = 2,5-dioxopentanoate + CO2 + H2O [RHEA:24608]
